Pathway: Starch and sucrose metabolism - Pelecanus crispus (Dalmatian pelican)
KEGG pathway pcri00500
Organism: Pelecanus crispus (Dalmatian pelican) (Eukaryotes > Animals > Birds > other Neoaves)
Projected from a reference pathway through KEGG orthologs, so not all of it need apply to this organism.
Class: Metabolism > Carbohydrate metabolism

Glycogen degradation, glycogen => glucose-6P (module M00855, complete in this genome)
1) Starch => D-Glucose 1-phosphate. Starch + Orthophosphate <=> Amylose + D-Glucose 1-phosphate (R02111, EC 2.4.1.1). Catalysed by glycogen phosphorylase: PYGB (104032562); glycogen debranching enzyme: AGL (104034119).
2) D-Glucose 1-phosphate <=> D-Glucose 6-phosphate (R08639, EC 5.4.2.2). Catalysed by phosphoglucomutase: PGM1 (104036275).

Further reactions
D-Glucose 1-phosphate => UDP-glucose. UTP + D-Glucose 1-phosphate <=> Diphosphate + UDP-glucose (R00289, EC 2.7.7.9). Catalysed by UTP--glucose-1-phosphate uridylyltransferase: UGP2 (104036576).
UDP-glucose => Amylose. UDP-glucose + Amylose <=> UDP + Amylose (R00292, EC 2.4.1.11, 2.4.1.242). Catalysed by glycogenin: GYG2 (104028102), GYG1 (104029860).
D-Glucose => D-Glucose 6-phosphate. ATP + D-Glucose <=> ADP + D-Glucose 6-phosphate (R00299, EC 2.7.1.1). Catalysed by hexokinase: HK2 (104023941), HK1 (104034122), HKDC1 (104035667).
D-Glucose 6-phosphate => D-Glucose. D-Glucose 6-phosphate + H2O <=> D-Glucose + Orthophosphate (R00303, EC 3.1.3.9). Catalysed by glucose-6-phosphatase: 104027975.
D-Glucose 6-phosphate <=> D-Fructose 6-phosphate (R00771, EC 5.3.1.9). Catalysed by glucose-6-phosphate isomerase: GPI (104031260).
D-Glucose 1-phosphate => alpha-D-Glucose 1,6-bisphosphate. 3-Phospho-D-glyceroyl phosphate + D-Glucose 1-phosphate <=> 3-Phospho-D-glycerate + alpha-D-Glucose 1,6-bisphosphate (R01660, EC 2.7.1.106). Catalysed by glucose-1,6-bisphosphate synthase: PGM2L1 (104029388).
Cellobiose => D-Glucose. Cellobiose + H2O <=> 2 D-Glucose (R00306, EC 3.2.1.21). Catalysed by beta-glucosidase: 104030372.
Cellodextrin => Cellobiose + D-Glucose. Cellodextrin + (n-2) H2O <=> (n-2) D-Glucose + Cellobiose (R02887, EC 3.2.1.21). Catalysed by beta-glucosidase: 104030372.
Starch <=> Dextrin + Maltose (R02112, EC 3.2.1.1). Catalysed by alpha-amylase: 104024264, 104029193.
Maltose => D-Glucose. Maltose + H2O <=> 2 D-Glucose (R00028, EC 3.2.1.20). Catalysed by lysosomal alpha-glucosidase: GAA (104038052); neutral alpha-glucosidase C: GANC (104030074).
Maltodextrin => Maltose. Maltodextrin + H2O <=> Maltose (R11262, EC 3.2.1.1). Catalysed by alpha-amylase: 104024264, 104029193.
UDP-glucose => D-Glucose 1-phosphate. UDP-glucose + H2O <=> UMP + D-Glucose 1-phosphate (R00287, EC 3.6.1.9). Catalysed by ectonucleotide pyrophosphatase/phosphodiesterase family member 1/3: ENPP1 (104029401), ENPP3 (104034897).
Sucrose => D-Glucose + D-Fructose. Sucrose + H2O <=> D-Fructose + D-Glucose (R00801, EC 3.2.1.20). Catalysed by lysosomal alpha-glucosidase: GAA; neutral alpha-glucosidase C: GANC.
D-Fructose => D-Fructose 6-phosphate. ATP + D-Fructose <=> ADP + D-Fructose 6-phosphate (R00760, EC 2.7.1.1). Catalysed by hexokinase: HK2, HK1, HKDC1.
beta-D-Glucoside => D-Glucose. beta-D-Glucoside + H2O <=> D-Glucose + ROH (R03527, EC 3.2.1.21). Catalysed by beta-glucosidase: 104030372.

Other genes on the map
PGM2 (104024962): phosphoglucomutase-2 [K15779; EC 5.4.2.2, 5.4.2.7]

Modules complete in this genome
Glycogen degradation, glycogen => glucose-6P (M00855)
